AMP biosynthesis via de novo pathway in Ornithinibacillus halophilus

Class: Purine metabolism. Proteins placed by automatic annotation (unreviewed entries).

Sub-pathway: AMP from IMP
Step 1 of 2: adenylosuccinate synthase (EC 6.3.4.4). Genes: purA (SAMN05216225_101113, A0A1M5G090)
  IMP + L-aspartate + GTP = N(6)-(1,2-dicarboxyethyl)-AMP + GDP + phosphate + 2 H(+) [RHEA:15753]
Step 2 of 2: adenylosuccinate lyase (EC 4.3.2.2). Genes: SAMN05216225_100616 (A0A1M5ET06)
  N(6)-(1,2-dicarboxyethyl)-AMP = fumarate + AMP [RHEA:16853]
  (2S)-2-[5-amino-1-(5-phospho-beta-D-ribosyl)imidazole-4-carboxamido]succinate = 5-amino-1-(5-phospho-beta-D-ribosyl)imidazole-4-carboxamide + fumarate [RHEA:23920]
